PHAs Metabolism in Magnetospirillum marisnigri SP 1
Subsystem of EMBL GEMs Magnetospirillum marisnigri SP 1, a genome-scale metabolic model of Magnetospirillum marisnigri SP 1. It holds 16 reactions and 2 genes.
The model file names no subsystems; reactions are grouped by the subsystem or pathway that their identifiers have in BiGG, VMH, KEGG or MetaCyc, so a group may be only a fragment of its pathway.

1. 3 Hydroxyacyl ACPCoA Transacylase
   (R)-3-Hydroxydodecanoyl-[acyl-carrier protein] + CoA <-> Acyl carrier protein + (R)-3-Hydroxydodecanoyl-CoA  (cytosol)

2. PHAPC120
   (R)-3-Hydroxydodecanoyl-CoA + Medium-chain length Polyhydroxyalkanoate growing. -> CoA + C12:0-Medium-chain length Polyhydroxyalkanoate.  (cytosol)
   Genes: WP_068495824.1

3. DPHAPC120
   CoA + C12:0-Medium-chain length Polyhydroxyalkanoate. -> (R)-3-Hydroxydodecanoyl-CoA + Medium-chain length Polyhydroxyalkanoate growing.  (cytosol)

4. R  Hydroxyacyl CoANADP oxidoreductase
   3-Oxododecanoyl-CoA + H+ + NADPH <-> NADP+ + (R)-3-Hydroxydodecanoyl-CoA  (cytosol)
   Genes: WP_068491162.1

5. PHAPC100
   (R)-Hydroxydecanoyl-CoA + Medium-chain length Polyhydroxyalkanoate growing. -> CoA + C10:0-Medium-chain length Polyhydroxyalkanoate.  (cytosol)
   Genes: WP_068495824.1

6. DPHAPC100
   CoA + C10:0-Medium-chain length Polyhydroxyalkanoate. -> (R)-Hydroxydecanoyl-CoA + Medium-chain length Polyhydroxyalkanoate growing.  (cytosol)

7. PHAPC121
   (R)-Hydroxydodecanoyl-5-en-CoA + Medium-chain length Polyhydroxyalkanoate growing. -> CoA + C12:1-Medium-chain length Polyhydroxyalkanoate.  (cytosol)
   Genes: WP_068495824.1

8. DPHAPC121
   CoA + C12:1-Medium-chain length Polyhydroxyalkanoate. -> (R)-Hydroxydodecanoyl-5-en-CoA + Medium-chain length Polyhydroxyalkanoate growing.  (cytosol)

9. PHAPC140
   (R)-3-hydroxytetradecanoyl-coa + Medium-chain length Polyhydroxyalkanoate growing. -> CoA + C14:0-Medium-chain length Polyhydroxyalkanoate.  (cytosol)
   Genes: WP_068495824.1

10. DPHAPC140
   CoA + C14:0-Medium-chain length Polyhydroxyalkanoate. -> (R)-3-hydroxytetradecanoyl-coa + Medium-chain length Polyhydroxyalkanoate growing.  (cytosol)

11. PHAPC141
   (R)-3-hydroxy-cis-myristol-7-eoyl-CoA + Medium-chain length Polyhydroxyalkanoate growing. -> CoA + C14:1-Medium-chain length Polyhydroxyalkanoate.  (cytosol)
   Genes: WP_068495824.1

12. DPHAPC141
   CoA + C14:1-Medium-chain length Polyhydroxyalkanoate. -> (R)-3-hydroxy-cis-myristol-7-eoyl-CoA + Medium-chain length Polyhydroxyalkanoate growing.  (cytosol)

13. PHAPC60
   (R)-Hydroxyhexanoyl-CoA + Medium-chain length Polyhydroxyalkanoate growing. -> CoA + C6:0-Medium-chain length Polyhydroxyalkanoate  (cytosol)
   Genes: WP_068495824.1

14. DPHAPC60
   CoA + C6:0-Medium-chain length Polyhydroxyalkanoate -> (R)-Hydroxyhexanoyl-CoA + Medium-chain length Polyhydroxyalkanoate growing.  (cytosol)

15. PHAPC80
   (R)-Hydroxyoctanoyl-CoA + Medium-chain length Polyhydroxyalkanoate growing. -> CoA + C8:0-Medium-chain length Polyhydroxyalkanoate.  (cytosol)
   Genes: WP_068495824.1

16. DPHAPC80
   CoA + C8:0-Medium-chain length Polyhydroxyalkanoate. -> (R)-Hydroxyoctanoyl-CoA + Medium-chain length Polyhydroxyalkanoate growing.  (cytosol)